MapMan bin: Protein homeostasis > protein quality control > cytosolic  Hsp70 chaperone system > co-chaperone (Hsp40)
Species: Triticum turgidum
Database: MapMan bin assignment (PLAZA 5.0)
Identifier: 19.1.5.2
Parent bin: Protein homeostasis > protein quality control > cytosolic  Hsp70 chaperone system

Genes assigned to this bin (20):
TRITD6Av1G159900, TRITD5Bv1G211940, TRITD1Av1G205840, TRITD6Bv1G145940, TRITD3Av1G170650, TRITD7Av1G157480, TRITD3Bv1G149370, TRITD3Av1G070420, TRITD5Bv1G153580, TRITD1Bv1G000710, TRITD1Bv1G200000, TRITD5Av1G215560, TRITD3Bv1G074050, TRITD7Bv1G116360, TRITD7Av1G095110, TRITD5Bv1G191550, TRITD7Bv1G065280, TRITD5Av1G198260, TRITD3Av1G280540, TRITD5Av1G161940
